# DNA damage response > mismatch repair (MMR) > MSH2-x mismatch repair heterodimer components

Organism: Avicennia marina
Source: MapMan bin assignment (PLAZA 5.0)

DNA damage response > mismatch repair (MMR) > MSH2-x mismatch repair heterodimer components > component MSH2 (1):
MSTRG.11316

DNA damage response > mismatch repair (MMR) > MSH2-x mismatch repair heterodimer components > component MSH3 (1):
MSTRG.8743

DNA damage response > mismatch repair (MMR) > MSH2-x mismatch repair heterodimer components > component MSH6 (1):
- MSTRG.21683

DNA damage response > mismatch repair (MMR) > MSH2-x mismatch repair heterodimer components > component MSH7 (1):
MSTRG.10679

Identifier: 14.7.1
Parent bin: DNA damage response > mismatch repair (MMR)
Child terms with annotated genes: DNA damage response > mismatch repair (MMR) > MSH2-x mismatch repair heterodimer components > component MSH2 (1); DNA damage response > mismatch repair (MMR) > MSH2-x mismatch repair heterodimer components > component MSH3 (1); DNA damage response > mismatch repair (MMR) > MSH2-x mismatch repair heterodimer components > component MSH6 (1); DNA damage response > mismatch repair (MMR) > MSH2-x mismatch repair heterodimer components > component MSH7 (1)
